Coenzyme metabolism > tetrapyrrol biosynthesis > protoporphyrin IX formation > uroporphyrinogen III decarboxylase
Vaccinium macrocarpon, MapMan bin assignment (PLAZA 5.0)

Identifier: 7.12.4.1
Parent bin: Coenzyme metabolism > tetrapyrrol biosynthesis > protoporphyrin IX formation

Genes assigned to this bin (3):
- vmacro09977
- vmacro11935
- vmacro23382
